Organism: Eragrostis curvula
Source: MapMan bin assignment (PLAZA 5.0)

Genes assigned to this bin (1):
- EJB05_45786

MapMan bin: Phytohormone action > signalling peptides > CRP (cysteine-rich-peptide) category > EPF/EPFL-peptide activity > ERF-peptide receptor (ER)
Identifier: 11.10.2.3.2
Parent bin: Phytohormone action > signalling peptides > CRP (cysteine-rich-peptide) category > EPF/EPFL-peptide activity
